A KEGG organism pathway
Organism: Tenacibaculum pacificus (Prokaryotes > Bacteria > Bacteroidota > Tenacibaculum)
Genes are placed on KEGG's reference pathway by orthology. The organism may not use every step.

[Reactions]
- Cyclohexane-1-carboxylate => trans-4-Hydroxycyclohexanecarboxylate. Cyclohexane-1-carboxylate + 2 Reduced ferredoxin + Oxygen + 2 H+ <=> trans-4-Hydroxycyclohexanecarboxylate + 2 Oxidized ferredoxin + H2O (R13327, EC 1.14.15.40). Catalysed by ferredoxin, 2Fe-2S: PG913_00635.
- 2-Hydroxymuconate semialdehyde => 2-Hydroxymuconate. 2-Hydroxymuconate semialdehyde + NAD+ + H2O <=> 2-Hydroxymuconate + NADH + H+ (R02762, EC 1.2.1.85). Catalysed by aminomuconate-semialdehyde/2-hydroxymuconate-6-semialdehyde dehydrogenase: PG913_03415.
- 2-Hydroxymuconate <=> gamma-Oxalocrotonate (R03966, EC 5.3.2.6). Catalysed by 4-oxalocrotonate tautomerase: PG913_12010.
- 3-Oxoadipyl-CoA => Succinyl-CoA + Acetyl-CoA. Succinyl-CoA + Acetyl-CoA <=> CoA + 3-Oxoadipyl-CoA (R00829, EC 2.3.1.16). Catalysed by acetyl-CoA acyltransferase: PG913_02875.
- 3-Hydroxypimeloyl-CoA => 3-Oxopimeloyl-CoA. 3-Hydroxypimeloyl-CoA + NAD+ <=> 3-Oxopimeloyl-CoA + NADH + H+ (R05305, EC 1.1.1.35). Catalysed by 3-hydroxyacyl-CoA dehydrogenase: PG913_02880.
- 3-Oxopimeloyl-CoA => Glutaryl-CoA. 3-Oxopimeloyl-CoA + CoA <=> Glutaryl-CoA + Acetyl-CoA (R05586, EC 2.3.1.16). Catalysed by acetyl-CoA acyltransferase: PG913_02875.
- Glutaryl-CoA => Crotonoyl-CoA. Glutaryl-CoA + Electron-transferring flavoprotein <=> Crotonoyl-CoA + Reduced electron-transferring flavoprotein + CO2 (R02488, EC 1.3.8.6). Catalysed by glutaryl-CoA dehydrogenase: PG913_00245.
- (S)-3-Hydroxybutanoyl-CoA => Acetoacetyl-CoA. (S)-3-Hydroxybutanoyl-CoA + NADP+ <=> Acetoacetyl-CoA + NADPH + H+ (R01976, EC 1.1.1.157). Catalysed by 3-hydroxybutyryl-CoA dehydrogenase: PG913_06110.
- Acetoacetyl-CoA => Acetyl-CoA. 2 Acetyl-CoA <=> CoA + Acetoacetyl-CoA (R00238, EC 2.3.1.16, 2.3.1.9). Catalysed by acetyl-CoA C-acetyltransferase: PG913_10140; acetyl-CoA acyltransferase: PG913_02875.

This pathway is Benzoate degradation - Tenacibaculum pacificus.
KEGG pathway tpac00362
Class: Metabolism > Xenobiotics biodegradation and metabolism
